ntrk1
Organism: Danio rerio

Ligands in cell-cell communication lists:
ngfa: listed by CellChatDB, ConnectomeDB2025; NT signalling; secreted signaling; inferred from the human pair; PMID 27908981, 10490030, 14985763, 2157470, 7679912
ntf3: listed by CellChatDB, ConnectomeDB2025; NT signalling; secreted signaling; inferred from the human pair; PMID 27908981, 17439940
ccn2a: listed by ConnectomeDB2025; inferred from the human pair; PMID 15601748
ngfb: listed by CellChatDB; NT signalling; secreted signaling; PMID 27908981